Carbohydrate metabolism > sorbitol metabolism
Actinidia chinensis, MapMan bin assignment (PLAZA 5.0)

Identifier: 3.5
Parent bin: Carbohydrate metabolism
Child terms with annotated genes: Carbohydrate metabolism > sorbitol metabolism > aldose 6-phosphate reductase (1); Carbohydrate metabolism > sorbitol metabolism > sorbitol dehydrogenase (1)

Carbohydrate metabolism > sorbitol metabolism > aldose 6-phosphate reductase (1):
Actinidia27855

Carbohydrate metabolism > sorbitol metabolism > sorbitol dehydrogenase (1):
- Actinidia03101
